Clusters of the STRING functional association network
Organism: Vibrio parahaemolyticus

Mixed, incl. DREV methyltransferase, and Ribosomal RNA adenine dimethylase: KOH18658.1, KOH18097.1, KOH18098.1, KOH18099.1, KOH18100.1
Mixed, incl. Acetyltransferase (GNAT) domain, and Haloacid dehalogenase-like hydrolase: KOH24614.1, KOH24615.1, KOH25050.1, KOH24616.1, KOH24617.1
Mixed, incl. 2-polyprenyl-6-hydroxyphenol methylase activity, and Methyltransferase domain: KOH24845.1, KOH22795.1, KOH22217.1, KOH17247.1, KOH17248.1, KOH17528.1
Mixed, incl. CENP-V/GFA domain, and LruC domain: KOH24930.1, KOH24931.1, KOH24932.1, KOH22839.1, KOH22840.1, KOH22841.1, KOH22842.1, KOH22953.1, KOH22171.1, KOH22172.1, KOH22277.1, KOH22278.1, KOH17817.1, KOH17463.1, KOH17464.1
CENP-V/GFA domain, and Dioxygenase: KOH22841.1, KOH22953.1, KOH22172.1, KOH22277.1, KOH22278.1, KOH17817.1
Mixed, incl. Type III secretion system flagellar brake protein YcgR, PilZN domain, and Aminoglycoside phosphotransferase: KOH24930.1, KOH24931.1, KOH24932.1, KOH22171.1, KOH17463.1, KOH17464.1
Mixed, incl. L,D-transpeptidase catalytic domain, and PAS fold: KOH24644.1, KOH24936.1, KOH25074.1, KOH22945.1, KOH22587.1, KOH22588.1, KOH22589.1, KOH19644.1, yaaA, KOH17985.1, KOH17986.1, KOH17987.1, KOH17988.1, KOH17989.1, KOH17990.1, KOH17991.1, KOH18025.1, KOH18026.1, KOH18678.1
Mixed, incl. L,D-transpeptidase catalytic domain, and PAS fold: KOH25074.1, KOH22945.1, KOH22587.1, KOH22588.1, KOH22589.1, KOH17985.1, KOH17986.1, KOH17987.1, KOH17988.1, KOH17989.1, KOH17990.1, KOH17991.1, KOH18025.1, KOH18026.1
Mixed, incl. L,D-transpeptidase catalytic domain, and Tautomerase/MIF superfamily: KOH25074.1, KOH22945.1, KOH22587.1, KOH22588.1, KOH22589.1, KOH18025.1, KOH18026.1
Mixed, incl. PAS fold, and dUMP metabolic process: KOH17985.1, KOH17986.1, KOH17987.1, KOH17988.1, KOH17989.1, KOH17990.1
Mixed, incl. DNA secondary structure binding, and Cysteine transmembrane transport: KOH24644.1, KOH24936.1, KOH19644.1, yaaA, KOH18678.1
Mostly uncharacterized, incl. Intracellular transport, and Transglycosylase SLT domain 1: KOH22745.1, KOH22134.1, KOH22137.1, KOH22138.1, KOH22209.1, KOH22210.1, KOH22448.1, KOH22449.1, KOH22450.1, KOH22463.1, KOH22465.1, KOH22466.1, KOH22467.1, KOH22468.1, KOH20902.1, KOH20903.1, KOH20904.1, KOH21146.1, KOH21147.1, KOH21580.1, KOH21308.1, KOH21309.1, KOH21313.1, KOH21314.1, KOH21372.1, KOH21374.1, KOH21534.1, KOH21536.1, rlmJ, yjjX, KOH19688.1, KOH18375.1, KOH18376.1
Mostly uncharacterized, incl. NTF2-like domain superfamily, and Cell-cell adhesion: KOH22745.1, KOH22134.1, KOH22137.1, KOH22138.1, KOH20902.1, KOH20903.1, KOH20904.1, KOH21146.1, KOH21147.1, KOH21580.1, KOH21308.1, KOH21309.1, KOH21313.1, KOH21314.1, KOH21372.1, KOH21374.1, rlmJ, KOH18375.1, KOH18376.1
Mixed, incl. Cell-cell adhesion, and Co-chaperone DjlA, N-terminal: KOH20902.1, KOH20903.1, KOH20904.1, KOH21308.1, KOH21309.1, KOH21313.1, KOH21314.1, KOH21372.1, KOH21374.1, rlmJ
Mixed, incl. Cell-cell adhesion, and Co-chaperone DjlA, N-terminal: KOH20902.1, KOH20903.1, KOH20904.1, KOH21313.1, KOH21314.1
Mixed, incl. rRNA (adenine-N6-)-methyltransferase activity, and HIT domain: KOH21308.1, KOH21309.1, KOH21372.1, KOH21374.1, rlmJ
Mixed, incl. Outer membrane protein transport protein (OMPP1/FadL/TodX), and Signal: KOH22134.1, KOH22137.1, KOH22138.1, KOH18375.1, KOH18376.1
Mixed, incl. Transglycosylase SLT domain 1, and HAD-hyrolase-like: KOH22209.1, KOH22210.1, KOH22463.1, KOH22465.1, KOH22466.1, KOH22467.1, KOH22468.1, KOH21534.1, KOH21536.1, yjjX, KOH19688.1
Mixed, incl. Transglycosylase SLT domain 1, and HAD-hyrolase-like: KOH22209.1, KOH22210.1, KOH21534.1, KOH21536.1, yjjX, KOH19688.1
Mixed, incl. Lysophospholipase activity, and Membrane component of ABC transporter, predicted: KOH22463.1, KOH22465.1, KOH22466.1, KOH22467.1, KOH22468.1
Mostly uncharacterized, incl. RutC-like superfamily, and HIT-like domain: KOH24980.1, KOH22901.1, KOH22392.1, KOH22393.1, KOH22397.1, KOH22398.1, KOH22399.1, KOH21289.1, lpoB, KOH21291.1, hinT, KOH21294.1, KOH20650.1, KOH17936.1, KOH17937.1, KOH18642.1, KOH17938.1, KOH17939.1, KOH17941.1, KOH17942.1, KOH17943.1, KOH17944.1, KOH17945.1, KOH17946.1, KOH18646.1, KOH18647.1, KOH17947.1, KOH17948.1, KOH17949.1, KOH17950.1, KOH18242.1, KOH18433.1
Mixed, incl. RutC-like superfamily, and tRNA-binding domain: KOH22392.1, KOH22393.1, KOH22397.1, KOH22398.1, KOH22399.1, KOH20650.1, KOH17936.1, KOH17937.1, KOH18642.1, KOH17938.1, KOH17939.1, KOH17941.1, KOH17942.1, KOH17943.1, KOH17944.1, KOH17945.1, KOH17946.1, KOH18242.1, KOH18433.1
Mixed, incl. RutC-like superfamily, and tRNA-binding domain: KOH20650.1, KOH17936.1, KOH17937.1, KOH18642.1, KOH17938.1, KOH17939.1, KOH17941.1, KOH17942.1, KOH17943.1, KOH17944.1, KOH17945.1, KOH17946.1, KOH18242.1, KOH18433.1
Mostly uncharacterized, incl. RNA capping, and DHHA1 domain: KOH24943.1, KOH24998.1, KOH24999.1, KOH25000.1, KOH22819.1, KOH21944.1, KOH20626.1, KOH19360.1, ApaH, KOH18496.1, KOH18567.1
RutC-like superfamily, and tRNA-binding domain: KOH20650.1, KOH17938.1, KOH17944.1, KOH18242.1, KOH18433.1
Mixed, incl. SnoaL-like domain, and OsmC-like protein: KOH17941.1, KOH17942.1, KOH17943.1, KOH17945.1, KOH17946.1
Mixed, incl. DHHA1 domain, and Chromatin organization: KOH24943.1, KOH22819.1, KOH21944.1, KOH20626.1, ApaH, KOH18567.1
Mixed, incl. Threonine aldolase activity, and Type 1 protein exporter: KOH22392.1, KOH22393.1, KOH22397.1, KOH22398.1, KOH22399.1
Mixed, incl. HIT-like domain, and NAD catabolic process: KOH24980.1, KOH22901.1, KOH21289.1, lpoB, KOH21291.1, hinT, KOH21294.1, KOH18646.1, KOH18647.1, KOH17947.1, KOH17948.1, KOH17949.1, KOH17950.1
Mixed, incl. HIT-like domain, and Aminoglycoside phosphotransferase: KOH24980.1, KOH21289.1, lpoB, KOH21291.1, hinT
Mixed, incl. HIT-like domain, and NAD catabolic process: KOH18646.1, KOH18647.1, KOH17947.1, KOH17948.1, KOH17949.1, KOH17950.1
Amide transport, and ABC transporter type 1, transmembrane domain MetI-like: KOH24712.1, KOH24713.1, KOH24726.1, KOH24926.1, KOH24937.1, KOH24938.1, KOH24939.1, KOH24940.1, KOH24941.1, KOH24335.1, KOH22811.1, KOH20976.1, KOH20977.1, KOH20978.1, oppB, oppD, KOH20981.1, KOH20982.1, KOH21011.1, KOH21124.1, KOH21125.1, KOH21126.1, KOH21127.1, KOH21128.1, KOH19272.1, KOH19273.1, KOH19274.1, KOH19275.1, KOH19276.1, KOH19277.1, KOH19278.1, KOH19377.1, KOH19378.1, KOH19379.1, KOH17955.1, KOH18117.1, KOH18175.1, oppD-2, KOH18177.1, oppB-2, KOH18660.1, KOH18508.1, KOH18509.1, KOH18510.1, KOH18511.1, KOH17290.1
Amide transport, and ABC transporter type 1, transmembrane domain MetI-like: KOH24712.1, KOH24713.1, KOH24726.1, KOH24926.1, KOH24937.1, KOH24938.1, KOH24939.1, KOH24940.1, KOH24941.1, KOH22811.1, KOH20978.1, oppB, oppD, KOH20981.1, KOH20982.1, KOH21124.1, KOH21125.1, KOH21126.1, KOH21127.1, KOH21128.1, KOH19272.1, KOH19273.1, KOH19274.1, KOH19275.1, KOH19276.1, KOH19277.1, KOH19278.1, KOH19377.1, KOH19378.1, KOH19379.1, KOH18117.1, KOH18175.1, oppD-2, KOH18177.1, oppB-2, KOH18660.1, KOH18508.1, KOH18509.1, KOH18510.1, KOH18511.1
Amide transport, and N-terminal TM domain of oligopeptide transport permease C: KOH24712.1, KOH24713.1, KOH24726.1, KOH24926.1, KOH20978.1, oppB, oppD, KOH20981.1, KOH20982.1, KOH21124.1, KOH21125.1, KOH21126.1, KOH21127.1, KOH21128.1, KOH19274.1, KOH19275.1, KOH19276.1, KOH19277.1, KOH19377.1, KOH19378.1, KOH19379.1, KOH18117.1, KOH18175.1, oppD-2, KOH18177.1, oppB-2, KOH18660.1, KOH18508.1, KOH18509.1, KOH18510.1, KOH18511.1
Amide transport, and N-terminal TM domain of oligopeptide transport permease C: KOH24712.1, KOH24713.1, KOH24726.1, KOH24926.1, KOH20978.1, oppB, KOH21124.1, KOH21125.1, KOH21126.1, KOH21127.1, KOH21128.1, KOH19274.1, KOH19275.1, KOH19276.1, KOH19277.1, KOH18175.1, oppD-2, KOH18177.1, oppB-2, KOH18660.1, KOH18508.1, KOH18509.1, KOH18510.1, KOH18511.1
Amide transport, and ABC transporter type 1, GsiC-like, N-terminal domain: KOH24712.1, KOH24713.1, KOH24726.1, KOH24926.1, KOH20978.1, oppB, KOH19274.1, KOH19275.1, KOH19276.1, KOH19277.1, KOH18175.1, oppD-2, KOH18177.1, oppB-2, KOH18660.1, KOH18508.1, KOH18509.1, KOH18510.1, KOH18511.1
Oligopeptide/dipeptide transporter, C-terminal region, and Amide transmembrane transporter activity: KOH24712.1, KOH24713.1, KOH19274.1, KOH19275.1, KOH19276.1, KOH19277.1, KOH18508.1, KOH18509.1, KOH18510.1, KOH18511.1
Oligopeptide/dipeptide transporter, C-terminal region, and N-terminal TM domain of oligopeptide transport permease C: KOH19274.1, KOH19275.1, KOH19276.1, KOH19277.1, KOH18511.1
Mixed, incl. Dipeptide transport, and Oligopeptide/dipeptide ABC transporter, C-terminal: KOH24712.1, KOH24713.1, KOH18508.1, KOH18509.1, KOH18510.1
ABC transporter type 1, GsiC-like, N-terminal domain, and Solute-binding protein family 5: KOH24926.1, KOH20978.1, oppB, KOH18177.1, oppB-2, KOH18660.1
